Organism: Ovis aries

Receptors in cell-cell communication lists:
1. IL17RA: listed by ConnectomeDB2025; inferred from the human pair; PMID 18684971, 9367539
2. IL17RC: listed by ConnectomeDB2025; inferred from the human pair; PMID 18684971
3. IL17RD: listed by ConnectomeDB2025; inferred from the human pair; PMID 31175175

Ligand: IL17A